ErbB signaling pathway - Eptesicus fuscus (big brown bat)
KEGG pathway efus04012
Organism: Eptesicus fuscus (big brown bat) (Eukaryotes > Animals > Mammals > Chiroptera)
Projected from a reference pathway through KEGG orthologs, so not all of it need apply to this organism.
Class: Environmental Information Processing > Signal transduction

[Interactions and regulation (reference wiring, genes placed by orthology)]
* EGF activates EGFR.
* EGFR activates PLCG1/PLCG2, STAT5B/103293234 [STAT5A], CRKL/CRK and SHC1 group (SHC1, SHC2, SHC3, SHC4) by phosphorylation.
* EGFR activates SRC and GRB2.
* PLCG1/PLCG2 is linked to CAMK2G group (CAMK2G, CAMK2A, CAMK2D, CAMK2B) via D-myo-Inositol 1,4,5-trisphosphate.
* PLCG1/PLCG2 is linked to PRKCA/PRKCB/PRKCG via Diacylglycerol.
* SRC activates PTK2 by phosphorylation.
* CRKL/CRK activates ABL1/ABL2.
* SHC1 group activates GRB2.
* GRB2 activates SOS2/SOS1.
* SOS2/SOS1 activates HRAS/KRAS/NRAS.
* HRAS/KRAS/NRAS activates BRAF/RAF1/ARAF.
* BRAF/RAF1/ARAF activates MAP2K1/MAP2K2 by phosphorylation.
* MAP2K1/MAP2K2 activates MAPK1/MAPK3 by phosphorylation.
* MAPK1/MAPK3 activates MYC and ELK1 by phosphorylation.
* GRB2 activates GAB1.
* GAB1 activates PIK3CA group (PIK3CA, PIK3CD, PIK3CB, PIK3R3, PIK3R2, PIK3R1).
* PIK3CA group is linked to AKT2/AKT3/AKT1 via Phosphatidylinositol-3,4,5-trisphosphate.
* AKT2/AKT3/AKT1 activates MTOR by phosphorylation.
* AKT2/AKT3/AKT1 inhibits BAD, GSK3B, CDKN1B and CDKN1A by phosphorylation.
* MTOR activates RPS6KB2/RPS6KB1 by phosphorylation.
* MTOR inhibits EIF4EBP1 by phosphorylation.
* EGFR activates PLCG1/PLCG2, CBL/CBLB, STAT5B/103293234 [STAT5A] and CRKL/CRK by phosphorylation.
* EGFR activates SRC and GRB2.
* EGFR acts indirectly on NCK1/NCK2.
* NCK1/NCK2 activates PAK1 group (PAK1, PAK2, PAK3, PAK4, PAK5, PAK6).
* PAK1 group acts indirectly on MAP2K4/MAP2K7.
* MAP2K4/MAP2K7 activates MAPK10/MAPK8/MAPK9 by phosphorylation.
* MAPK10/MAPK8/MAPK9 activates JUN and ELK1 by phosphorylation.
* TGFA activates EGFR.
* AREG activates EGFR.
* BTC activates EGFR and ERBB4.
* ERBB4 activates SHC1 group by phosphorylation.
* ERBB4 activates GRB2 and PIK3CA group.
* ERBB4 activates STAT5B/103293234 [STAT5A] by phosphorylation.
* HBEGF activates EGFR and ERBB4.
* EREG activates EGFR and ERBB4.
* ERBB2 activates SHC1 group by phosphorylation.
* ERBB2 activates GRB2.
* NRG1 activates ERBB3 and ERBB4.
* ERBB3 activates PIK3CA group.
* NRG2 activates ERBB3 and ERBB4.
* The complex of ERBB3 + ERBB2 activates SHC1 group by phosphorylation.
* The complex of ERBB3 + ERBB2 activates GRB2.
* NRG3 activates ERBB4.
* The complex of ERBB4 + ERBB2 activates SHC1 group by phosphorylation.
* The complex of ERBB4 + ERBB2 activates GRB2 and PIK3CA group.

[Genes]
* PIK3CA (103286747): phosphatidylinositol 4,5-bisphosphate 3-kinase catalytic subunit alpha isoform [K00922; EC 2.7.1.153]
* PIK3CD (103295411): phosphatidylinositol 4,5-bisphosphate 3-kinase catalytic subunit delta isoform isoform X1 [K00922; EC 2.7.1.153]
* PIK3CB (103296140): phosphatidylinositol 4,5-bisphosphate 3-kinase catalytic subunit beta isoform isoform X1 [K00922; EC 2.7.1.153]
* PLCG1 (103303954): 1-phosphatidylinositol 4,5-bisphosphate phosphodiesterase gamma-1 [K01116; EC 3.1.4.11]
* BAD (103302047): bcl2-associated agonist of cell death [K02158]
* PIK3R3 (103294784): phosphatidylinositol 3-kinase regulatory subunit gamma [K02649]
* PIK3R2 (103299551): phosphatidylinositol 3-kinase regulatory subunit beta [K02649]
* PIK3R1 (103305161): phosphatidylinositol 3-kinase regulatory subunit alpha isoform X1 [K02649]
* PRKCA (103293119): protein kinase C alpha type isoform X1 [K02677; EC 2.7.11.13]
* HRAS (103302548): GTPase HRas isoform X1 [K02833]
* GSK3B (103290720): glycogen synthase kinase-3 beta isoform X3 [K03083; EC 2.7.11.26]
* SOS2 (103283761): son of sevenless homolog 2 isoform X1 [K03099]
* SOS1 (103305666): son of sevenless homolog 1 [K03099]
* EGF (114234667): pro-epidermal growth factor isoform X1 [K04357]
* EGFR (103294241): epidermal growth factor receptor [K04361; EC 2.7.10.1]
* GRB2 (103298291): growth factor receptor-bound protein 2 isoform X1 [K04364]
* BRAF (103294085): serine/threonine-protein kinase B-raf isoform X2 [K04365; EC 2.7.11.1]
* RAF1 (103295757): RAF proto-oncogene serine/threonine-protein kinase isoform X1 [K04366; EC 2.7.11.1]
* MAP2K1 (103283794): dual specificity mitogen-activated protein kinase kinase 1 isoform X2 [K04368; EC 2.7.12.2]
* MAP2K2 (103294231): dual specificity mitogen-activated protein kinase kinase 2 [K04369; EC 2.7.12.2]
* MAPK1 (103287001): mitogen-activated protein kinase 1 isoform X1 [K04371; EC 2.7.11.24]
* MAPK3 (103296283): mitogen-activated protein kinase 3 [K04371; EC 2.7.11.24]
* ELK1 (103296406): ETS domain-containing protein Elk-1 [K04375]
* MYC (103292358): myc proto-oncogene protein [K04377]
* PAK1 (103293618): serine/threonine-protein kinase PAK 1 [K04409; EC 2.7.11.1]
* PAK2 (103303550): serine/threonine-protein kinase PAK 2 [K04410; EC 2.7.11.1]
* MAP2K4 (103296845): dual specificity mitogen-activated protein kinase kinase 4 isoform X1 [K04430; EC 2.7.12.2]
* MAP2K7 (103295027): dual specificity mitogen-activated protein kinase kinase 7 isoform X7 [K04431; EC 2.7.12.2]
* CRKL (103286991): crk-like protein [K04438]
* CRK (103291758): adapter molecule crk isoform X1 [K04438]
* MAPK10 (103287875): mitogen-activated protein kinase 10 isoform X1 [K04440; EC 2.7.11.24]
* MAPK8 (103292821): mitogen-activated protein kinase 8 isoform X1 [K04440; EC 2.7.11.24]
* MAPK9 (103301660): mitogen-activated protein kinase 9 isoform X2 [K04440; EC 2.7.11.24]
* JUN (103284067): transcription factor Jun [K04448]
* AKT2 (103284312): RAC-beta serine/threonine-protein kinase isoform X2 [K04456; EC 2.7.11.1]
* AKT3 (103293483): RAC-gamma serine/threonine-protein kinase [K04456; EC 2.7.11.1]
* AKT1 (103301793): RAC-alpha serine/threonine-protein kinase isoform X1 [K04456; EC 2.7.11.1]
* CAMK2G (103289578): calcium/calmodulin-dependent protein kinase type II subunit gamma isoform X1 [K04515; EC 2.7.11.17]
* CAMK2A (103295749): calcium/calmodulin-dependent protein kinase type II subunit alpha [K04515; EC 2.7.11.17]
* CAMK2D (103298154): calcium/calmodulin-dependent protein kinase type II subunit delta isoform X1 [K04515; EC 2.7.11.17]
* CAMK2B (103303624): calcium/calmodulin-dependent protein kinase type II subunit beta [K04515; EC 2.7.11.17]
* RPS6KB2 (103291072): ribosomal protein S6 kinase beta-2 [K04688; EC 2.7.11.1]
* RPS6KB1 (103293178): ribosomal protein S6 kinase beta-1 isoform X1 [K04688; EC 2.7.11.1]
* CBL (103293808): E3 ubiquitin-protein ligase CBL [K04707; EC 2.3.2.27]
* ERBB2 (103297187): receptor tyrosine-protein kinase erbB-2 isoform X1 [K05083; EC 2.7.10.1]
* ERBB3 (103292412): receptor tyrosine-protein kinase erbB-3 [K05084; EC 2.7.10.1]
* ERBB4 (103289342): receptor tyrosine-protein kinase erbB-4 [K05085; EC 2.7.10.1]
* NRG1 (103290279): pro-neuregulin-1, membrane-bound isoform isoform X2 [K05455]
* NRG2 (103286056): pro-neuregulin-2, membrane-bound isoform isoform X4 [K05456]
* NRG3 (103292915): pro-neuregulin-3, membrane-bound isoform isoform X1 [K05457]
* SRC (103293309): proto-oncogene tyrosine-protein kinase Src [K05704; EC 2.7.10.2]
* PTK2 (103299759): focal adhesion kinase 1 isoform X3 [K05725; EC 2.7.10.2]
* PAK3 (103301610): serine/threonine-protein kinase PAK 3 [K05733; EC 2.7.11.1]
* PAK4 (103284333): serine/threonine-protein kinase PAK 4 [K05734; EC 2.7.11.1]
* PAK6 (103287306): serine/threonine-protein kinase PAK 6 [K05735; EC 2.7.11.1]
* PAK5 (103285671): serine/threonine-protein kinase PAK 5 [K05736; EC 2.7.11.1]
* PLCG2 (103284403): 1-phosphatidylinositol 4,5-bisphosphate phosphodiesterase gamma-2 [K05859; EC 3.1.4.11]
* SHC1 (103298913): SHC-transforming protein 1 isoform X1 [K06279]
* ABL1 (103296016): tyrosine-protein kinase ABL1 isoform X1 [K06619; EC 2.7.10.2]
* CDKN1B (103285100): cyclin-dependent kinase inhibitor 1B isoform X1 [K06624]
* CDKN1A (103295571): cyclin-dependent kinase inhibitor 1 [K06625]
* MTOR (103295323): serine/threonine-protein kinase mTOR [K07203; EC 2.7.11.1]
* EIF4EBP1 (103290263): eukaryotic translation initiation factor 4E-binding protein 1 [K07205]
* NCK1 (103296270): cytoplasmic protein NCK1 [K07365]
* KRAS (103285154): GTPase KRas isoform X1 [K07827]
* NRAS (103291212): GTPase NRas [K07828]
* HBEGF (103286010): proheparin-binding EGF-like growth factor isoform X2 [K08523]
* TGFA (103291446): protransforming growth factor alpha [K08774]
* ARAF (103296401): serine/threonine-protein kinase A-Raf [K08845; EC 2.7.11.1]
* ABL2 (103289991): tyrosine-protein kinase ABL2 isoform X1 [K08887; EC 2.7.10.2]
* GAB1 (103288090): GRB2-associated-binding protein 1 isoform X1 [K09593]
* AREG (103287940): amphiregulin [K09782]
* BTC (103288014): betacellulin [K09783]
* EREG (103288015): proepiregulin [K09784]
* 103293234: signal transducer and activator of transcription 5A isoform X1 [K11223]
* STAT5B (103293235): signal transducer and activator of transcription 5B isoform X1 [K11224]
* SHC2 (103294446): SHC-transforming protein 2 isoform X1 [K17447]
* SHC3 (103297925): SHC-transforming protein 3 [K17448]
* SHC4 (103287410): SHC-transforming protein 4 [K17449]
* PRKCB (103296210): protein kinase C beta type isoform X1 [K19662; EC 2.7.11.13]
* PRKCG (103303678): protein kinase C gamma type [K19663; EC 2.7.11.13]
* NCK2 (103296817): cytoplasmic protein NCK2 [K19862]
* CBLB (103301562): E3 ubiquitin-protein ligase CBL-B isoform X1 [K22517; EC 2.3.2.27]
